# Solute transport > carrier-mediated transport > MFS superfamily > nitrate transporter (NRT2)

Organism: Quercus lobata
Source: MapMan bin assignment (PLAZA 5.0)

Genes assigned to this bin (5):
- QL02p075229
- LOC115979524 (high affinity nitrate transporter 2.5-like)
- LOC115982504 (high affinity nitrate transporter 2.5-like)
- QL93p1842_0096
- NRT2.6 (high affinity nitrate transporter 2.6)

Identifier: 24.2.2.10
Parent bin: Solute transport > carrier-mediated transport > MFS superfamily
